Organism: Nocardioides marmorisolisilvae. Proteins placed by automatic annotation (unreviewed entries).

Member: cytochrome-c oxidase (EC 7.1.1.9). Genes: ctaD (EFL95_08380, A0A3N0DTU5)
  4 Fe(II)-[cytochrome c] + O2 + 8 H(+)(in) = 4 Fe(III)-[cytochrome c] + 2 H2O + 4 H(+)(out) [RHEA:11436]

Pathway: oxidative phosphorylation (energy metabolism) in Nocardioides marmorisolisilvae.
